One subsystem of 498199.7 (emmamglass/ProbioticsAndWomensHealth), a genome-scale metabolic model of Dietzia cercidiphylli: 49 reactions and 66 genes.
The model file names no subsystems; reactions are grouped by the subsystem or pathway that their identifiers have in BiGG, VMH, KEGG or MetaCyc, so a group may be only a fragment of its pathway.
The model names genes by KEGG entries, such as bpl:BURPS1106A_1037. These are probably homologs, not this organism's own genes.

1. CobT, EC 2.4.2.21
   Dimethylbenzimidazole + Nicotinate ribonucleotide <-> Niacin + alpha-Ribazole 5'-phosphate + H+  (cytosol)
   Genes: bpl:BURPS1106A_1037 or bpsa:BBU_1201 or dpc:A6048_06150

2. alpha-ribazole 5-phosphate phosphatase, EC 3.1.3.73
   H2O + alpha-Ribazole 5'-phosphate -> alpha-Ribazole + Phosphate  (cytosol)
   Genes: dpc:A6048_06025 or xyl:ET495_02230 or splm:BXU08_17615 or mshg:MSG_03133

3. Cobs, EC 2.7.8.26
   alpha-Ribazole + Adenosylcobinamide-GDP <-> H+ + GMP + Calomide  (cytosol)
   Genes: dpc:A6048_06145

4. Atp:Cob(I)Alamin Co-Beta-Adenosyltransferase, EC 2.5.1.17
   Cbl + ATP <-> Calomide + Triphosphate  (cytosol)
   Genes: diz:CT688_00785 or dpc:A6048_03800

5. ATP:cobinamide Cobeta-adenosyltransferase, EC 2.5.1.17
   Cobinamide + ATP <-> Triphosphate + Adenosyl cobinamide  (cytosol)
   Genes: diz:CT688_00785 or dpc:A6048_03800

6. ATP:cob(I)yrinic acid-a,c-diamide Cobeta-adenosyltransferase, EC 2.5.1.17
   Cob(I)yrinate diamide + ATP <-> Adenosyl cobyrinate diamide + Triphosphate  (cytosol)
   Genes: diz:CT688_00785 or dpc:A6048_03800

7. adenosylcobyric acid synthase (glutamine-hydrolysing), EC 6.3.5.10
   Adenosyl cobyrinate diamide + 4 H2O + 4 ATP + 4 L-Glutamine <-> Adenosylcobyric acid + 4 ADP + 4 Phosphate + 4 L-Glutamate + 4 H+  (cytosol)
   Genes: tfr:BR63_04705 or diz:CT688_00740

8. Cobyrinate:L-Glutamine Amido-Ligase (Adp-Forming), EC 6.3.5.11
   Cobyrinate + 2 H2O + 2 ATP + 2 L-Glutamine <-> Cob(II)yrinate diamide + 2 ADP + 2 Phosphate + 2 L-Glutamate + 2 H+  (cytosol)
   Genes: diz:CT688_00780

9. rxn06887, EC 6.3.5.9
   Hydrogenobyrinate + 2 H2O + 2 ATP + 2 L-Glutamine <-> Hydrogenobyrinate diamide + 2 ADP + 2 Phosphate + 2 L-Glutamate + 2 H+  (cytosol)
   Genes: diz:CT688_00780

10. Hydrogenobyrinic-Acid-A,C-Diamide:Cobalt Cobalt-Ligase (Adp-Forming), EC 6.6.1.2
   Co2+ + H2O + ATP + Hydrogenobyrinate diamide <-> ADP + Phosphate + 5 H+ + Cob(II)yrinate diamide  (cytosol)
   Genes: dpc:A6048_01065

11. Adenosylcobinamide-Phosphate Synthase, EC 6.3.1.10
   (R)-1-Aminopropan-2-yl phosphate + ATP + Adenosylcobyric acid <-> ADP + Phosphate + H+ + Adenosyl cobinamide phosphate  (cytosol)
   Genes: dpc:A6048_05990

12. rxn04413, EC 2.7.1.156
   Adenosyl cobinamide + GTP <-> Adenosyl cobinamide phosphate + GDP + H+  (cytosol)
   Genes: dpc:A6048_16960 or rrt:4535765_03878

13. Adenosyl cobinamide phosphate guanyltransferase, EC 2.7.7.62
   GTP + Adenosyl cobinamide phosphate <-> Adenosylcobinamide-GDP + PPi  (cytosol)
   Genes: dpc:A6048_16960 or rrt:4535765_03878

14. Adenosyl cobinamide kinase, EC 2.7.1.156
   Adenosyl cobinamide + ATP <-> Adenosyl cobinamide phosphate + ADP + H+  (cytosol)
   Genes: dpc:A6048_16960 or rrt:4535765_03878

15. adenosylcobyric acid:(R)-1-aminopropan-2-ol ligase (ADP-forming), EC 6.3.1.10
   1-Aminopropan-2-ol + ATP + Adenosylcobyric acid <-> ADP + Phosphate + H+ + Adenosyl cobinamide  (cytosol)
   Genes: dpc:A6048_05990

16. S-Adenosyl-L-Methionine:Cobalt-Precorrin-5B (C1)-Methyltransferase, EC 2.1.1.195
   Cobalt-precorrin 5B + S-Adenosyl-L-methionine <-> Cobalt-precorrin 6 + S-Adenosyl-homocysteine + H+  (cytosol)
   Genes: fpa:FPR_29210 or fpr:FP2_02770 or pth:PTH_0951 or fpra:CG447_11805

17. Uroporphyrinogen Methyltransferase, EC 2.1.1.107
   2 S-Adenosyl-L-methionine + UroporphyrinogenIII <-> 2 S-Adenosyl-homocysteine + H+ + Precorrin 2  (cytosol)
   Genes: dpc:A6048_09225 or dpc:A6048_14240 or diz:CT688_00600 or xce:Xcel_1626

18. Magnesium Protoporphyrin Ix Methyltransferase, EC 2.1.1.11
   S-Adenosyl-L-methionine + H+ + Mg-protoporphyrin IX <-> Mg-Protoporphyrin IX 13-monomethyl ester + S-Adenosyl-homocysteine  (cytosol)
   Genes: rpb:RPB_3977 or rpon:G3256_19005

19. Precorrin 5 <=> Precorrin 6X, EC 2.1.1.152
   Precorrin 5 + H2O + S-Adenosyl-L-methionine <-> Precorrin 6A + S-Adenosyl-homocysteine + Acetate + 2 H+  (cytosol)
   Genes: dpc:A6048_01070 or mbry:B1812_16085

20. S-Adenosyl-L-Methionine:1-Precorrin-6Y C5,15-Methyltransferase (C-12-Decarboxylating), EC 2.1.1.132
   Precorrin 6B + 2 S-Adenosyl-L-methionine <-> Precorrin 8 + CO2 + 2 S-Adenosyl-homocysteine + 2 H+  (cytosol)
   Genes: diz:CT688_00795

21. S-Adenosyl-L-methionine:precorrin-3B C17-methyltransferase, EC 2.1.1.131
   Precorrin 3B + S-Adenosyl-L-methionine <-> Precorrin 4 + S-Adenosyl-homocysteine + 2 H+  (cytosol)
   Genes: diz:CT688_01005

22. precorrin-3B C17-methyltransferase, EC 2.1.1.131
   Cobalt-precorrin 3 + S-Adenosyl-L-methionine <-> Cobalt-precorrin 4 + S-Adenosyl-homocysteine + H+  (cytosol)
   Genes: diz:CT688_01005

23. S-Adenosyl-L-methionine:precorrin-4 C20-methyltransferase, EC 2.1.1.130
   S-Adenosyl-L-methionine + Precorrin 2 <-> Precorrin 3A + S-Adenosyl-homocysteine + H+  (cytosol)
   Genes: diz:CT688_01005

24. S-adenosyl-L-methionine:cobalt-factor-II C20-methyltransferase, EC 2.1.1.151
   Cobalt-precorrin 2 + S-Adenosyl-L-methionine <-> Cobalt-factor III + S-Adenosyl-homocysteine + H+  (cytosol)
   Genes: diz:CT688_01005

25. S-adenosyl-L-methionine:precorrin-4 C11 methyltransferase, EC 2.1.1.133
   S-Adenosyl-L-methionine + Precorrin 4 <-> Precorrin 5 + S-Adenosyl-homocysteine + H+  (cytosol)
   Genes: diz:CT688_00800

26. Precorrin-4 C11-Methyltransferase, EC 2.1.1.133
   S-Adenosyl-L-methionine + Cobalt-precorrin 4 <-> Cobalt-precorrin 5 + S-Adenosyl-homocysteine  (cytosol)
   Genes: diz:CT688_00800

27. precorrin-3A,NADH:oxygen oxidoreductase (20-hydroxylating), EC 1.14.13.83
   Precorrin 3A + NADH + O2 + 2 H+ <-> Precorrin 3B + H2O + NAD  (cytosol)
   Genes: dpc:A6048_08075 or dpc:A6048_01055

28. Precorrin 8X 11,12-methylmutase, EC 5.4.1.2, 5.4.99.61
   3 H+ + Precorrin 8 <-> Hydrogenobyrinate  (cytosol)
   Genes: dpc:A6048_01050

29. precorrin-6Y:NADP+ oxidoreductase, EC 1.3.1.54
   Precorrin 6B + NADP <-> Precorrin 6A + NADPH + H+  (cytosol)
   Genes: dit:C3V38_13650 or diz:CT688_00745

30. S-Adenosyl-L-methionine:uroporphyrin-III C-methyltransferase, EC 1.3.1.76
   Precorrin 2 + NAD <-> Sirohydrochlorin + NADH + 2 H+  (cytosol)
   Genes: dpc:A6048_09225 or diz:CT688_00600 or xce:Xcel_1626

31. Sirohydrochlorin Ferrochelatase, EC 4.99.1.4
   Fe2+ + Sirohydrochlorin <-> Siroheme + 2 H+  (cytosol)
   Genes: dpc:A6048_09225 or diz:CT688_00600 or xce:Xcel_1626

32. Anaerobic Cobalt Chelatase, EC 4.99.1.3
   Co2+ + Sirohydrochlorin <-> 2 H+ + Cobalt-precorrin 2  (cytosol)
   Genes: kal:KALB_1452 or diz:CT688_12735 or lgo:JCM16774_2166

33. precorrin-6A reductase, EC 1.3.1.54
   NADPH + 2 H+ + Cobalt-precorrin 6 <-> Cobalt-precorrin 6B + NADP  (cytosol)
   Genes: dit:C3V38_13650 or diz:CT688_00745

34. RXN-5285, EC 1.3.1.33
   Divinylprotochlorophyllide + NADPH + H+ <-> Divinyl chlorophyllide a + NADP  (cytosol)
   Genes: cgc:Cyagr_2400 or sync:CB0101_07640

35. Ferroxidase, Iron Ii:Oxygen Oxidoreductase, EC 1.16.3.1
   O2 + 4 H+ + 4 Fe2+ <-> 4 fe3 + 2 H2O  (cytosol)
   Genes: dpc:A6048_13770 or dpc:A6048_11180 or dpc:A6048_14425 or dit:C3V38_09915

36. RXN-10642, EC 4.1.1.37
   UroporphyrinogenI + 4 H+ -> CoproporphyrinogenI + 4 CO2  (cytosol)
   Genes: dpc:A6048_08940

37. (S)-4-Amino-5-oxopentanoate 4,5-aminomutase, EC 5.4.3.8
   L-Glutamate1-semialdehyde <-> 5-Aminolevulinate  (cytosol)
   Genes: nah:F5544_08375 or ckp:ckrop_1905 or kal:KALB_8419 or dpc:A6048_14210

38. 5-Aminolevulinate hydro-lyase(adding 5-aminolevulinate and, EC 4.2.1.24
   2 5-Aminolevulinate -> Porphobilinogen + 2 H2O + H+  (cytosol)
   Genes: dpc:A6048_14235

39. (4-[2-carboxyethyl]-3-[carboxymethyl]pyrrol-2-yl)methyltransferase (hydrolysing), EC 2.5.1.61, 4.3.1.8
   H2O + 4 Porphobilinogen -> 4 NH3 + Hydroxymethylbilane  (cytosol)
   Genes: dpc:A6048_14245

40. Hydroxymethylbilane hydro-lyase(cyclizing), EC 4.2.1.75
   Hydroxymethylbilane <-> H2O + UroporphyrinogenIII  (cytosol)
   Genes: dpc:A6048_14240 or ial:IALB_0540 or diz:CT688_03910

41. Uroporphyrinogen Iii Decarboxylase, EC 4.1.1.37
   4 H+ + UroporphyrinogenIII -> CoproporphyrinogenIII + 4 CO2  (cytosol)
   Genes: dpc:A6048_08940

42. Coproporphyrinogen-Iii:S-Adenosyl-L-Methionine Oxidoreductase(Decarboxylating), EC 1.3.98.3, 1.3.99.22
   2 S-Adenosyl-L-methionine + CoproporphyrinogenIII <-> 2 CO2 + 2 L-Methionine + ProtoporphyrinogenIX + 2 5'-Deoxyadenosine  (cytosol)
   Genes: sti:Sthe_2394

43. Protoporphyrinogen Oxidase (Ppox), EC 1.3.3.4
   2 ProtoporphyrinogenIX + 3 O2 <-> 6 H2O + 2 Protoporphyrin  (cytosol)
   Genes: dpc:A6048_08935

44. Magnesium-protoporphyrin IX chelatase, EC 6.6.1.1
   Mg + Protoporphyrin + H2O + ATP <-> Mg-protoporphyrin IX + ADP + Phosphate + 3 H+  (cytosol)
   Genes: mka:MK0192 or dit:C3V38_05670 or dpc:A6048_12645 or mtuh:I917_06755 or dpc:A6048_00860

45. FCLT, EC 4.99.1.1
   Protoporphyrin + Fe2+ <-> Heme + 2 H+  (cytosol)
   Genes: soo:FBF35_02515 or dpc:A6048_08325

46. Heme O Biosynthesis, EC 2.5.1.-
   H2O + Heme + Farnesyldiphosphate <-> hemeO + PPi + H+  (cytosol)
   Genes: diz:CT688_08245

47. precorrin-8X methylmutase, EC 5.4.1.2, 5.4.99.60
   Cobalt-precorrin 8 <-> H+ + Cobyrinate  (cytosol)
   Genes: dpc:A6048_01050

48. Chlorophyllide-a:NADP+ 7,8-oxidoreductase, EC 1.3.1.33
   Chlorophyllide + NADP <-> Protochlorophyllide + NADPH + H+  (cytosol)
   Genes: cgc:Cyagr_2400 or sync:CB0101_07640

49. Atp-Dependent Ferredoxin:Protochlorophyllide-A 7,8-Oxidoreductase, EC 1.18.-.-, 1.3.7.7
   H2O + ATP + H+ + Protochlorophyllide <-> ADP + Phosphate + Chlorophyllide  (cytosol)
   Genes: cpb:Cphamn1_2258

Subsystem: Porphyrin and chlorophyll metabolism